Organism: Acer truncatum
Source: MapMan bin assignment (PLAZA 5.0)

Subunit 1 (1):
Atru.chr12.1341

MapMan bin: RNA biosynthesis > DNA-dependent RNA polymerase (Pol) complexes > Pol V catalytic components
Identifier: 15.1.5
Parent bin: RNA biosynthesis > DNA-dependent RNA polymerase (Pol) complexes
Child terms with annotated genes: RNA biosynthesis > DNA-dependent RNA polymerase (Pol) complexes > Pol V catalytic components > subunit 1 (1)
